Glyoxylate cycle in Bradyrhizobium cajani

Class: Carbohydrate metabolism. Proteins placed by automatic annotation (unreviewed entries).

Sub-pathway: (S)-malate from isocitrate
Step 2 of 2: malate synthase (EC 2.3.3.9). Genes: glcB (GPL20_21110, A0A844T933)
  glyoxylate + acetyl-CoA + H2O = (S)-malate + CoA + H(+) [RHEA:18181]
